Organism: Deinococcus arboris. Proteins placed by automatic annotation (unreviewed entries).

Sub-pathway: D-ribose 5-phosphate from beta-D-ribopyranose
Step 2 of 2: ribokinase (EC 2.7.1.15). Genes: rbsK (GO986_13635, A0A7C9LV93)
  D-ribose + ATP = D-ribose 5-phosphate + ADP + H(+) [RHEA:13697]

Pathway: D-ribose degradation (carbohydrate metabolism) in Deinococcus arboris.
